Organism: Clostridium cavendishii DSM 21758. Proteins placed by automatic annotation (unreviewed entries).

Sub-pathway: propanoate from L-threonine
Step 1 of 4: threonine ammonia-lyase (EC 4.3.1.19). Genes: SAMN02745163_00295 (A0A1M6B9X6)
  L-threonine = 2-oxobutanoate + NH4(+) [RHEA:22108]

Pathway: L-threonine degradation via propanoate pathway (amino-acid degradation) in Clostridium cavendishii DSM 21758.
